Protein biosynthesis > ribosome biogenesis > small ribosomal subunit (SSU)
Fragaria vesca, MapMan bin assignment (PLAZA 5.0)

Identifier: 17.1.3
Parent bin: Protein biosynthesis > ribosome biogenesis
Child terms with annotated genes: Protein biosynthesis > ribosome biogenesis > small ribosomal subunit (SSU) > SSU proteome (78); Protein biosynthesis > ribosome biogenesis > small ribosomal subunit (SSU) > SSU processome (31)

Protein biosynthesis > ribosome biogenesis > small ribosomal subunit (SSU) > SSU proteome (78):
FvH4_3g23850, FvH4_6g02650, FvH4_3g05730, FvH4_1g20340, FvH4_1g01810, FvH4_2g18130, FvH4_1g01140, FvH4_5g11920, FvH4_6g19310, FvH4_1g26012, FvH4_6g30350, FvH4_2g04890, FvH4_6g21310, FvH4_7g28060, FvH4_3g23820, FvH4_1g01120, FvH4_5g14200, FvH4_3g25350, FvH4_1g00370, FvH4_1g27030, FvH4_2g31150, FvH4_7g25731, FvH4_6g35470, FvH4_2g13900, FvH4_4g17990,
FvH4_3g21050, FvH4_1g25981, FvH4_3g40340, FvH4_1g21830, FvH4_6g03341, FvH4_6g21240, FvH4_5g03060, FvH4_4g22990, FvH4_7g21650, FvH4_7g25090, FvH4_4g22340, FvH4_6g03600, FvH4_6g47110, FvH4_3g35110, FvH4_4g32881, FvH4_2g09230, FvH4_3g13310, FvH4_5g32110, FvH4_4g15530, FvH4_2g28364, FvH4_5g30400, FvH4_4g09890, FvH4_5g07911, FvH4_7g28020, FvH4_7g11600,
FvH4_5g36790, FvH4_2g15610, FvH4_2g23340, FvH4_6g48920, FvH4_1g30360, FvH4_2g25780, FvH4_2g26500, FvH4_2g23320, FvH4_4g00850, FvH4_3g25090, FvH4_6g19760, FvH4_6g28030, FvH4_5g14751, FvH4_4g02630, FvH4_5g15210, FvH4_7g07520, FvH4_7g29220, FvH4_2g05750, FvH4_5g17060, FvH4_1g10750, FvH4_3g23910, FvH4_6g27250, FvH4_1g16020, FvH4_4g30020, FvH4_3g39480,
FvH4_1g08300, FvH4_6g28730, FvH4_3g33640

Protein biosynthesis > ribosome biogenesis > small ribosomal subunit (SSU) > SSU processome (31):
FvH4_1g13250 FvH4_2g10410 FvH4_2g16780 FvH4_2g22480 FvH4_2g25830 FvH4_2g32880 FvH4_2g39030 FvH4_3g09990 FvH4_3g14750 FvH4_3g16580 FvH4_3g21660 FvH4_4g06010 FvH4_4g10760 FvH4_4g29570 FvH4_5g05471 FvH4_5g20520 FvH4_5g25500 FvH4_5g29720 FvH4_5g29980 FvH4_5g31610 FvH4_6g16900 FvH4_6g21470 FvH4_6g30400 FvH4_6g45790 FvH4_6g46310
FvH4_7g02470 FvH4_7g06440 FvH4_7g06900 FvH4_7g07450 FvH4_7g26990 FvH4_7g34000
